Organism: Synechococcus elongatus PCC 6301. Proteins placed by automatic annotation (unreviewed entries).

Sub-pathway: agmatine from L-arginine
Step 1 of 1: arginine decarboxylase (EC 4.1.1.19). Genes: speA (syc0510_c, A0A0H3K0G0)
  L-arginine + H(+) = agmatine + CO2 [RHEA:17641]

Pathway: agmatine biosynthesis (amine and polyamine biosynthesis) in Synechococcus elongatus PCC 6301.
